Organism: Pseudooceanicola albus. Proteins placed by automatic annotation (unreviewed entries).

Sub-pathway: 5-phospho-alpha-D-ribose 1-diphosphate from D-ribose 5-phosphate (route I)
Step 1 of 1: ribose-phosphate diphosphokinase (EC 2.7.6.1). Genes: prs (GR170_04890, A0A6L7G0X4)
  D-ribose 5-phosphate + ATP = 5-phospho-alpha-D-ribose 1-diphosphate + AMP + H(+) [RHEA:15609]

Sub-pathway: 5-phospho-alpha-D-ribose 1-diphosphate from D-ribose 5-phosphate (route II)
Step 3 of 3: ribose 1,5-bisphosphate phosphokinase (EC 2.7.4.23). Genes: phnN (GR170_03505, A0A6L7G072)
  alpha-D-ribose 1,5-bisphosphate + ATP = 5-phospho-alpha-D-ribose 1-diphosphate + ADP [RHEA:20109]

Not placed at a step:
Member: phosphopentomutase (EC 5.4.2.7). Genes: deoB (GR170_13540, A0A6L7G5V8)
  2-deoxy-alpha-D-ribose 1-phosphate = 2-deoxy-D-ribose 5-phosphate [RHEA:27658]
  alpha-D-ribose 1-phosphate = D-ribose 5-phosphate [RHEA:18793]

Pathway: 5-phospho-alpha-D-ribose 1-diphosphate biosynthesis (metabolic intermediate biosynthesis) in Pseudooceanicola albus.
